Tetrahydrofolate interconversion in Penicillium coprophilum

Class: One-carbon metabolism. Proteins placed by automatic annotation (unreviewed entries).

Member: glycine hydroxymethyltransferase (EC 2.1.2.1). Genes: PENCOP_c001G02599 (A0A1V6VA28)
  (6R)-5,10-methylene-5,6,7,8-tetrahydrofolate + glycine + H2O = (6S)-5,6,7,8-tetrahydrofolate + L-serine [RHEA:15481]
Other members. Genes: PENCOP_c013G03580 (A0A1V6UA70), PENCOP_c010G05320 (A0A1V6UFL2), PENCOP_c008G01135 (A0A1V6UK07)
